A KEGG organism pathway
Organism: Phormidium yuhuli (Prokaryotes > Bacteria > Cyanobacteriota > Phormidium)
The steps and any description are KEGG's general ones. This genome's genes are matched to them by orthology.
Only part of this genome's gene assignments is listed here.

[Genes]
htpG (NEA10_18540): molecular chaperone HtpG [K04079]
NEA10_17850: Hsp20/alpha crystallin family protein [K13993]

This pathway is Protein processing in endoplasmic reticulum - Phormidium yuhuli.
KEGG pathway pyh04141
Class: Genetic Information Processing > Folding, sorting and degradation
